A KEGG organism pathway
Organism: Usitatibacter rugosus (Prokaryotes > Bacteria > Betaproteobacteria > Usitatibacter)
Derived from the reference map by orthology, which does not show that the pathway is active here.

## Reactions
* UDP-glucose <=> UDP-glucuronate. UDP-glucose + H2O + 2 NAD+ <=> UDP-glucuronate + 2 NADH + 2 H+ (R00286, EC 1.1.1.22). Catalysed by UDPglucose 6-dehydrogenase: rkpK (DSM104443_02630).
* D-Xylulose <=> D-Xylulose 5-phosphate. ATP + D-Xylulose <=> ADP + D-Xylulose 5-phosphate (R01639, EC 2.7.1.17). Catalysed by xylulokinase: xylB (DSM104443_02254).
* Pectin => Pectate. Pectin + n H2O <=> n Methanol + Pectate (R02362, EC 3.1.1.11). Catalysed by pectinesterase: DSM104443_02044.
* D-Glucose 1-phosphate => UDP-glucose. UTP + D-Glucose 1-phosphate <=> Diphosphate + UDP-glucose (R00289, EC 2.7.7.9). Catalysed by UTP--glucose-1-phosphate uridylyltransferase: gtaB (DSM104443_01018).
* 2,5-Dioxopentanoate => 2-Oxoglutarate. 2,5-Dioxopentanoate + NADP+ + H2O <=> 2-Oxoglutarate + NADPH + H+ (R00264, EC 1.2.1.26). Catalysed by 2,5-dioxopentanoate dehydrogenase: lhpG (DSM104443_02578).
* D-Xylose <=> D-Xylulose (R01432, EC 5.3.1.5). Catalysed by xylose isomerase: xylA_1 (DSM104443_02252), xylA_2 (DSM104443_02253).
* D-Ribulose 5-phosphate <=> D-Xylulose 5-phosphate (R01529, EC 5.1.3.1). Catalysed by ribulose-phosphate 3-epimerase: rpe (DSM104443_00413).
* D-Ribulose 1-phosphate <=> Glycerone phosphate + Glycolaldehyde (R12696, EC 4.1.2.17). Catalysed by L-fuculose-phosphate aldolase: novR (DSM104443_01114).

Name of this pathway: Pentose and glucuronate interconversions - Usitatibacter rugosus
KEGG pathway uru00040
Class: Metabolism > Carbohydrate metabolism
